Pathway: Glycine, serine and threonine metabolism - Ignicoccus islandicus
KEGG pathway iis00260
Organism: Ignicoccus islandicus (Prokaryotes > Archaea > Thermoproteota > Ignicoccus)
The steps and any description are KEGG's general ones. This genome's genes are matched to them by orthology.
Class: Metabolism > Amino acid metabolism

Serine is derived from 3-phospho-D-glycerate, an intermediate of glycolysis, and glycine is derived from serine. Threonine is an essential amino acid, which animals cannot synthesize. In bacteria and plants, threonine is derived from aspartate.

Threonine biosynthesis, aspartate => homoserine => threonine (module M00018, partly present):
Step 1: L-Aspartate => 4-Phospho-L-aspartate. ATP + L-Aspartate <=> ADP + 4-Phospho-L-aspartate (R00480, EC 2.7.2.4). Catalysed by aspartate kinase: EYM_03730.
Step 2: 4-Phospho-L-aspartate => L-Aspartate 4-semialdehyde. L-Aspartate 4-semialdehyde + Orthophosphate + NADP+ <=> 4-Phospho-L-aspartate + NADPH + H+ (R02291, EC 1.2.1.11). Catalysed by aspartate-semialdehyde dehydrogenase: EYM_07630.
Step 3: L-Aspartate 4-semialdehyde <=> L-Homoserine. Reaction R01773 or R01775. No gene is listed for this step.
Step 4: L-Homoserine => O-Phospho-L-homoserine. ATP + L-Homoserine <=> ADP + O-Phospho-L-homoserine (R01771, EC 2.7.1.39). Catalysed by homoserine kinase: EYM_02900.
Step 5: O-Phospho-L-homoserine => L-Threonine. O-Phospho-L-homoserine + H2O <=> L-Threonine + Orthophosphate (R01466, EC 4.2.3.1). Catalysed by threonine synthase: EYM_07420.

Serine biosynthesis, glycerate-3P => serine (module M00020, partly present):
Step 1: 3-Phospho-D-glycerate <=> 3-Phosphonooxypyruvate. 3-Phospho-D-glycerate + NAD+ <=> 3-Phosphonooxypyruvate + NADH + H+ (R01513, EC 1.1.1.95). Catalysed by D-3-phosphoglycerate dehydrogenase / 2-oxoglutarate reductase: EYM_05455.
Step 2: 3-Phosphonooxypyruvate <=> O-Phospho-L-serine. Reaction R04173. No gene is listed for this step.
Step 3: O-Phospho-L-serine => L-Serine. O-Phospho-L-serine + H2O <=> L-Serine + Orthophosphate (R00582, EC 3.1.3.3). Catalysed by phosphoserine phosphatase: EYM_07050, EYM_06325.

Further reactions:
  Glycine <=> L-Serine. 5,10-Methylenetetrahydrofolate + Glycine + H2O <=> Tetrahydrofolate + L-Serine (R00945, EC 2.1.2.1). Catalysed by glycine hydroxymethyltransferase: EYM_06085.
  L-Serine => L-Tryptophan. L-Serine + Indoleglycerol phosphate <=> L-Tryptophan + D-Glyceraldehyde 3-phosphate + H2O (R02722, EC 4.2.1.20). Catalysed by tryptophan synthase alpha chain: trpA (EYM_07175); tryptophan synthase beta chain: EYM_00565.
  2-Phospho-D-glycerate <=> 3-Phospho-D-glycerate (R01518, EC 5.4.2.12). Catalysed by 2,3-bisphosphoglycerate-independent phosphoglycerate mutase: EYM_07205.
